Lysine biosynthesis - Thermosipho ferrireducens
KEGG pathway tfe00300
Organism: Thermosipho ferrireducens (Prokaryotes > Bacteria > Thermotogota > Thermosipho)
The steps and any description are KEGG's general ones. This genome's genes are matched to them by orthology.
Class: Metabolism > Amino acid metabolism

[Lysine biosynthesis, succinyl-DAP pathway, aspartate => lysine (module M00016, complete in this genome)]
1. L-Aspartate => 4-Phospho-L-aspartate. ATP + L-Aspartate <=> ADP + 4-Phospho-L-aspartate (R00480, EC 2.7.2.4). Catalysed by aspartate kinase: JYK00_07380, JYK00_04540.
2. 4-Phospho-L-aspartate => L-Aspartate 4-semialdehyde. L-Aspartate 4-semialdehyde + Orthophosphate + NADP+ <=> 4-Phospho-L-aspartate + NADPH + H+ (R02291, EC 1.2.1.11). Catalysed by aspartate-semialdehyde dehydrogenase: JYK00_04565.
3. L-Aspartate 4-semialdehyde => (2S,4S)-4-Hydroxy-2,3,4,5-tetrahydrodipicolinate. L-Aspartate 4-semialdehyde + Pyruvate <=> (2S,4S)-4-Hydroxy-2,3,4,5-tetrahydrodipicolinate + H2O (R10147, EC 4.3.3.7). Catalysed by 4-hydroxy-tetrahydrodipicolinate synthase: JYK00_04555.
4. (2S,4S)-4-Hydroxy-2,3,4,5-tetrahydrodipicolinate => 2,3,4,5-Tetrahydrodipicolinate. 2,3,4,5-Tetrahydrodipicolinate + NAD+ + H2O <=> (2S,4S)-4-Hydroxy-2,3,4,5-tetrahydrodipicolinate + NADH + H+ (R04198, EC 1.17.1.8). Catalysed by 4-hydroxy-tetrahydrodipicolinate reductase: JYK00_04550. Alternatively: 2,3,4,5-Tetrahydrodipicolinate + NADP+ + H2O <=> (2S,4S)-4-Hydroxy-2,3,4,5-tetrahydrodipicolinate + NADPH + H+ (R04199, EC 1.17.1.8). Catalysed by 4-hydroxy-tetrahydrodipicolinate reductase: JYK00_04550.
5. 2,3,4,5-Tetrahydrodipicolinate => N-Succinyl-2-L-amino-6-oxoheptanedioate. Succinyl-CoA + 2,3,4,5-Tetrahydrodipicolinate + H2O <=> CoA + N-Succinyl-2-L-amino-6-oxoheptanedioate (R04365, EC 2.3.1.117). Catalysed by 2,3,4,5-tetrahydropyridine-2,6-dicarboxylate N-succinyltransferase: dapD (JYK00_04545).
6. N-Succinyl-2-L-amino-6-oxoheptanedioate <=> N-Succinyl-LL-2,6-diaminoheptanedioate. N-Succinyl-LL-2,6-diaminoheptanedioate + 2-Oxoglutarate <=> N-Succinyl-2-L-amino-6-oxoheptanedioate + L-Glutamate (R04475, EC 2.6.1.17). Catalysed by acetylornithine/N-succinyldiaminopimelate aminotransferase: JYK00_04535.
7. N-Succinyl-LL-2,6-diaminoheptanedioate => LL-2,6-Diaminoheptanedioate. N-Succinyl-LL-2,6-diaminoheptanedioate + H2O <=> Succinate + LL-2,6-Diaminoheptanedioate (R02734, EC 3.5.1.18). Catalysed by succinyl-diaminopimelate desuccinylase: pepV (JYK00_07475), JYK00_04485.
8. LL-2,6-Diaminoheptanedioate <=> meso-2,6-Diaminoheptanedioate (R02735, EC 5.1.1.7). Catalysed by diaminopimelate epimerase: dapF (JYK00_04560).
9. meso-2,6-Diaminoheptanedioate => L-Lysine. meso-2,6-Diaminoheptanedioate <=> L-Lysine + CO2 (R00451, EC 4.1.1.20). Catalysed by diaminopimelate decarboxylase: lysA (JYK00_03540).

[Further reactions]
  2-Oxoadipate <=> L-2-Aminoadipate. L-2-Aminoadipate + 2-Oxoglutarate <=> 2-Oxoadipate + L-Glutamate (R01939, EC 2.6.1.39). Catalysed by 2-aminoadipate transaminase: JYK00_08775.
  N6-Acetyl-LL-2,6-diaminoheptanedioate <=> LL-2,6-Diaminoheptanedioate. N6-Acetyl-LL-2,6-diaminoheptanedioate + H2O <=> Acetate + LL-2,6-Diaminoheptanedioate (R02733, EC 3.5.1.47). Catalysed by N-acetyldiaminopimelate deacetylase: JYK00_03535.
  meso-2,6-Diaminoheptanedioate => UDP-N-acetylmuramoyl-L-alanyl-gamma-D-glutamyl-meso-2,6-diaminopimelate. ATP + UDP-N-acetylmuramoyl-L-alanyl-D-glutamate + meso-2,6-Diaminoheptanedioate <=> ADP + Orthophosphate + UDP-N-acetylmuramoyl-L-alanyl-gamma-D-glutamyl-meso-2,6-diaminopimelate (R02788, EC 6.3.2.13). Catalysed by UDP-N-acetylmuramoyl-L-alanyl-D-glutamate--2,6-diaminopimelate ligase: JYK00_05130.
  UDP-N-acetylmuramoyl-L-alanyl-gamma-D-glutamyl-meso-2,6-diaminopimelate => UDP-N-acetylmuramoyl-L-alanyl-D-glutamyl-6-carboxy-L-lysyl-D-alanyl-D-alanine. ATP + UDP-N-acetylmuramoyl-L-alanyl-gamma-D-glutamyl-meso-2,6-diaminopimelate + D-Alanyl-D-alanine <=> ADP + Orthophosphate + UDP-N-acetylmuramoyl-L-alanyl-D-glutamyl-6-carboxy-L-lysyl-D-alanyl-D-alanine (R04617, EC 6.3.2.10). Catalysed by UDP-N-acetylmuramoyl-tripeptide--D-alanyl-D-alanine ligase: JYK00_02085.

[Modules complete in this genome]
  Lysine biosynthesis, succinyl-DAP pathway, aspartate => lysine (M00016)
